CTP biosynthesis via salvage pathway in Streptococcus symci

Class: Pyrimidine metabolism. Proteins placed by automatic annotation (unreviewed entries).

Sub-pathway: CTP from cytidine
Step 1 of 3: uridine/cytidine kinase (EC 2.7.1.48). Genes: udk (FJN11_05070, A0A501P947)
  cytidine + ATP = CMP + ADP + H(+) [RHEA:24674]
  uridine + ATP = UMP + ADP + H(+) [RHEA:16825]
